TBKBP1: predicted functional interactions
Reactome functional interaction network. Organism: Homo sapiens.

TBKBP1 has a predicted functional interaction (classifier score) with AZI2 (0.91), TBK1 (0.91).